MapMan bin: Carbohydrate metabolism > starch metabolism > biosynthesis > starch synthase activities > starch synthase (SS5)
Species: Lonicera japonica
Database: MapMan bin assignment (PLAZA 5.0)
Identifier: 3.2.2.4.5
Parent bin: Carbohydrate metabolism > starch metabolism > biosynthesis > starch synthase activities

Genes assigned to this bin (1):
- Lj4C174G10
